DNA damage response > mismatch repair (MMR) > MLH1-PMS1 heterodimer > component MLH1
Brassica napus, MapMan bin assignment (PLAZA 5.0)

Identifier: 14.7.2.1
Parent bin: DNA damage response > mismatch repair (MMR) > MLH1-PMS1 heterodimer

Genes assigned to this bin (2):
- A03p28460
- C03p34390
